Pathway: Phenylalanine, tyrosine and tryptophan biosynthesis - Pluralibacter gergoviae
KEGG pathway pge00400
Organism: Pluralibacter gergoviae (Prokaryotes > Bacteria > Enterobacteria > Pluralibacter)
Projected from a reference pathway through KEGG orthologs, so not all of it need apply to this organism.
Class: Metabolism > Amino acid metabolism

[Shikimate pathway, phosphoenolpyruvate + erythrose-4P => chorismate (module M00022, complete in this genome)]
1) Phosphoenolpyruvate + D-Erythrose 4-phosphate => 2-Dehydro-3-deoxy-D-arabino-heptonate 7-phosphate. Phosphoenolpyruvate + D-Erythrose 4-phosphate + H2O <=> 2-Dehydro-3-deoxy-D-arabino-heptonate 7-phosphate + Orthophosphate (R01826, EC 2.5.1.54). Catalysed by 3-deoxy-7-phosphoheptulonate synthase: LG71_10555, LG71_15340, LG71_21140.
2) 2-Dehydro-3-deoxy-D-arabino-heptonate 7-phosphate => 3-Dehydroquinate. 2-Dehydro-3-deoxy-D-arabino-heptonate 7-phosphate <=> 3-Dehydroquinate + Orthophosphate (R03083, EC 4.2.3.4). Catalysed by 3-dehydroquinate synthase: aroB (LG71_02880).
3) 3-Dehydroquinate <=> 3-Dehydroshikimate. 3-Dehydroquinate <=> 3-Dehydroshikimate + H2O (R03084, EC 4.2.1.10). Catalysed by 3-dehydroquinate dehydratase II: LG71_01420, LG71_20070.
4) 3-Dehydroshikimate <=> Shikimate. Shikimate + NADP+ <=> 3-Dehydroshikimate + NADPH + H+ (R02413, EC 1.1.1.25). Catalysed by shikimate dehydrogenase: LG71_02475.
5) Shikimate => Shikimate 3-phosphate. ATP + Shikimate <=> ADP + Shikimate 3-phosphate (R02412, EC 2.7.1.71). Catalysed by shikimate kinase: aroK (LG71_02885), LG71_23460.
6) Shikimate 3-phosphate <=> 5-O-(1-Carboxyvinyl)-3-phosphoshikimate. Phosphoenolpyruvate + Shikimate 3-phosphate <=> Orthophosphate + 5-O-(1-Carboxyvinyl)-3-phosphoshikimate (R03460, EC 2.5.1.19). Catalysed by 3-phosphoshikimate 1-carboxyvinyltransferase: LG71_19995.
7) 5-O-(1-Carboxyvinyl)-3-phosphoshikimate => Chorismate. 5-O-(1-Carboxyvinyl)-3-phosphoshikimate <=> Chorismate + Orthophosphate (R01714, EC 4.2.3.5). Catalysed by chorismate synthase: LG71_11585.

[Tryptophan biosynthesis, chorismate => tryptophan (module M00023, complete in this genome)]
1) Chorismate => Anthranilate. Chorismate + Ammonia <=> Anthranilate + Pyruvate + H2O (R00985, EC 4.1.3.27). Catalysed by anthranilate synthase component I: LG71_18280; anthranilate synthase/phosphoribosyltransferase: LG71_18285. Alternatively: Chorismate + L-Glutamine <=> Anthranilate + Pyruvate + L-Glutamate (R00986, EC 4.1.3.27). Catalysed by anthranilate synthase component I: LG71_18280; anthranilate synthase/phosphoribosyltransferase: LG71_18285.
2) Anthranilate <=> N-(5-Phospho-D-ribosyl)anthranilate. N-(5-Phospho-D-ribosyl)anthranilate + Diphosphate <=> Anthranilate + 5-Phospho-alpha-D-ribose 1-diphosphate (R01073, EC 2.4.2.18). Catalysed by anthranilate synthase/phosphoribosyltransferase: LG71_18285.
3) N-(5-Phospho-D-ribosyl)anthranilate <=> 1-(2-Carboxyphenylamino)-1-deoxy-D-ribulose 5-phosphate (R03509, EC 5.3.1.24). Catalysed by indole-3-glycerol phosphate synthase / phosphoribosylanthranilate isomerase: LG71_18290.
4) 1-(2-Carboxyphenylamino)-1-deoxy-D-ribulose 5-phosphate <=> Indoleglycerol phosphate. 1-(2-Carboxyphenylamino)-1-deoxy-D-ribulose 5-phosphate <=> Indoleglycerol phosphate + CO2 + H2O (R03508, EC 4.1.1.48). Catalysed by indole-3-glycerol phosphate synthase / phosphoribosylanthranilate isomerase: LG71_18290.
5) Indoleglycerol phosphate <=> L-Tryptophan. L-Serine + Indoleglycerol phosphate <=> L-Tryptophan + D-Glyceraldehyde 3-phosphate + H2O (R02722, EC 4.2.1.20). Catalysed by tryptophan synthase alpha chain: LG71_18300; tryptophan synthase beta chain: LG71_18295.

[Phenylalanine biosynthesis, chorismate => phenylpyruvate => phenylalanine (module M00024, complete in this genome)]
1) Chorismate <=> Prephenate (R01715, EC 5.4.99.5). Catalysed by chorismate mutase / prephenate dehydratase: pheA (LG71_10570); chorismate mutase / prephenate dehydrogenase: tyrA (LG71_10560).
2) Prephenate => Phenylpyruvate. Prephenate <=> Phenylpyruvate + H2O + CO2 (R01373, EC 4.2.1.51, 4.2.1.91). Catalysed by cyclohexadienyl dehydratase: LG71_10090; chorismate mutase / prephenate dehydratase: pheA.
3) Phenylpyruvate <=> L-Phenylalanine. L-Phenylalanine + 2-Oxoglutarate <=> Phenylpyruvate + L-Glutamate (R00694, EC 2.6.1.1, 2.6.1.57, 2.6.1.9). Catalysed by aspartate aminotransferase: LG71_13575; aspartate aminotransferase: LG71_19890; histidinol-phosphate aminotransferase: LG71_13075; aromatic-amino-acid transaminase: LG71_05595.

[Tyrosine biosynthesis, chorismate => HPP => tyrosine (module M00025, complete in this genome)]
1) Chorismate <=> Prephenate. Reaction R01715 (pheA, tyrA), as in step 1 of module M00024.
2) Prephenate <=> 3-(4-Hydroxyphenyl)pyruvate. Prephenate + NAD+ <=> 3-(4-Hydroxyphenyl)pyruvate + CO2 + NADH + H+ (R01728, EC 1.3.1.12). Catalysed by chorismate mutase / prephenate dehydrogenase: tyrA.
3) 3-(4-Hydroxyphenyl)pyruvate <=> L-Tyrosine. L-Tyrosine + 2-Oxoglutarate <=> 3-(4-Hydroxyphenyl)pyruvate + L-Glutamate (R00734, EC 2.6.1.1, 2.6.1.57, 2.6.1.9). Catalysed by aspartate aminotransferase: LG71_13575; aspartate aminotransferase: LG71_19890; histidinol-phosphate aminotransferase: LG71_13075; aromatic-amino-acid transaminase: LG71_05595.

[Further reactions]
- Prephenate => L-Arogenate. Oxaloacetate + L-Arogenate <=> L-Aspartate + Prephenate (R01731, EC 2.6.1.57). Catalysed by aromatic-amino-acid transaminase: LG71_05595.
- L-Arogenate => L-Phenylalanine. L-Arogenate <=> L-Phenylalanine + H2O + CO2 (R00691, EC 4.2.1.51, 4.2.1.91). Catalysed by cyclohexadienyl dehydratase: LG71_10090; chorismate mutase / prephenate dehydratase: pheA.
- 3-Dehydroshikimate => 3,4-Dihydroxybenzoate. 3-Dehydroshikimate <=> 3,4-Dihydroxybenzoate + H2O (R01627, EC 4.2.1.118). Catalysed by 3-dehydroshikimate dehydratase: LG71_26325.
- Shikimate <=> 3-Dehydroshikimate. Shikimate + PQQ <=> 3-Dehydroshikimate + PQQH2 (R02415, EC 1.1.5.8). Catalysed by quinate dehydrogenase (quinone): LG71_16020.
- Indoleglycerol phosphate <=> Indole. Indoleglycerol phosphate <=> Indole + D-Glyceraldehyde 3-phosphate (R02340, EC 4.2.1.20). Catalysed by tryptophan synthase alpha chain: LG71_18300; tryptophan synthase beta chain: LG71_18295.
- Indole => L-Tryptophan. L-Serine + Indole <=> L-Tryptophan + H2O (R00674, EC 4.2.1.20). Catalysed by tryptophan synthase alpha chain: LG71_18300; tryptophan synthase beta chain: LG71_18295.
- Quinate <=> 3-Dehydroquinate. Quinate + PQQ <=> PQQH2 + 3-Dehydroquinate (R01873, EC 1.1.5.8). Catalysed by quinate dehydrogenase (quinone): LG71_16020.

[Modules complete in this genome]
- Shikimate pathway, phosphoenolpyruvate + erythrose-4P => chorismate (M00022)
- Tryptophan biosynthesis, chorismate => tryptophan (M00023)
- Phenylalanine biosynthesis, chorismate => phenylpyruvate => phenylalanine (M00024)
- Tyrosine biosynthesis, chorismate => HPP => tyrosine (M00025)
